Organism: Cohnella endophytica. Proteins placed by automatic annotation (unreviewed entries).

Member: 3-hydroxyacyl-CoA dehydrogenase (EC 1.1.1.35). Genes: D7Z26_20140 (A0A494XHK6)
  a (3S)-3-hydroxyacyl-CoA + NAD(+) = a 3-oxoacyl-CoA + NADH + H(+) [RHEA:22432]

Pathway: fatty acid beta-oxidation (lipid metabolism) in Cohnella endophytica.
